MapMan bin: Carbohydrate metabolism > ribose metabolism
Species: Capsicum annuum
Database: MapMan bin assignment (PLAZA 5.0)
Identifier: 3.8
Parent bin: Carbohydrate metabolism
Child terms with annotated genes: Carbohydrate metabolism > ribose metabolism > ribokinase (1)

Carbohydrate metabolism > ribose metabolism > ribokinase (1):
CAN.G375.59
